Type II secretion/Type IV pili in Jejubacter calystegiae KSNA2

Genome GCF_005671395.1 (Gammaproteobacteria); 13 of 27 orthologous groups present.

- FimT, Type IV pilus assembly protein FimT or FimU (COG4970): FEM41_RS00470 (WP_138093226.1, 153 aa)
- GspE, Type II secretion system/type IV pilus assembly ATPase GspE/PulE/PilB (COG2804): FEM41_RS09585 (WP_138095761.1, 457 aa)
- GspF, Type II secretion system/type IV pilus membrane platform protein GspF/PulF/PilC (COG1459): FEM41_RS09580 (WP_138099152.1, 397 aa)
- GspL, Type II secretion system/type IV pilus alignment protein GspL/PulL/PilM (COG4972): FEM41_RS25030 (WP_138094530.1, 262 aa)
- GspM, Type II secretion system/type IV pilus alignment protein GspM/PulM/PilN (COG3166): FEM41_RS03625 (WP_168198755.1, 181 aa)
- GspO, Type II secretion system/type IV prepilin peptidase GspO/PulO/PilD (COG1989): FEM41_RS04700 (WP_241666574.1, 226 aa)
- GspO, Type II secretion system/type IV prepilin peptidase GspO/PulO/PilD (COG2165): FEM41_RS00455 (WP_138093216.1, 118 aa)
- GspS, Type II secretion system pilotin GspS/PulS/OutS/YacC (COG6002): FEM41_RS09800 (WP_138095798.1, 115 aa)
- ComE, Type II secretion system/DNA uptake membrane channel ComE/HofQ (COG4796): FEM41_RS03610 (WP_138099098.1, 406 aa)
- PulJ, Type II secretion system protein PulJ/XcpW (COG4795): FEM41_RS00465 (WP_138093223.1, 173 aa)
- PilA, Type IV pilus major pilin PilA (COG4969): FEM41_RS09590 (WP_138095762.1, 145 aa)
- PilF, Type IV pilus assembly pilotin PilF, contains TPR repeats (COG3063): FEM41_RS04310 (WP_138094791.1, 1150 aa), FEM41_RS23310 (WP_138098873.1, 650 aa)
- PilT, Type IV pilus retraction ATPase PilT/PilU (COG2805): FEM41_RS01125 (WP_138093583.1, 336 aa)
Not found in this genome: EpsS (COG6003), GspC (COG3031), GspD (COG1450), GspN (COG6001), PilO (COG3167), FimV (COG3170), PilE (COG4968), PilJ (COG6004), PilV (COG4967), PilW (COG4966), PilX (COG4726), PilY1 (COG3419), PilX2 (COG6006), PilY2 (COG6005)
